Galactose metabolism in Thiomonas sp. (strain 3As)
Subsystem of Path2Models BMID000000142146, a genome-scale metabolic model of Thiomonas sp. (strain 3As). It holds 9 reactions and 6 genes.
The model assigns no subsystems; reactions are grouped by the KEGG pathway of their KEGG reaction, so a group may be only a fragment of its pathway. Arrows are two-way because the pipeline did not curate directions.

reaction | equation | compartment | EC | gene rule | PMID
MNXR34277_i: alpha-D-Glucose 1-phosphate 1,6-phosphomutase | alpha-D-glucose 6-phosphate(2-) <=> alpha-D-glucose 1-phosphate(2-) | intracellular | 5.4.2.10, 5.4.2.2, 5.4.2.5, 5.4.2.6, 5.4.2.8 | THI_RS05465 or THI_RS06335 | -
MNXR37123_i: UTP:alpha-D-glucose-1-phosphate uridylyltransferase | H(+) + diphosphate(3-) + UDP-D-glucose(2-) <=> H(+) + UTP (3-) + alpha-D-glucose 1-phosphate(2-) | intracellular | 2.7.7.9 | galU | -
MNXR59464_i: UTP:D-Tagatose 6-phosphate 1-phosphotransferase | 2 H(+) + D-tagatose 1,6-bisphosphate + UDP <=> UTP (3-) + D-tagatofuranose 6-phosphate(2-) | intracellular | 2.7.1.11 | THI_RS05125 | -
MNXR4173_i: ATP:D-tagatose-6-phosphate 1-phosphotransferase | H(+) + D-tagatose 1,6-bisphosphate + ADP <=> ATP + D-tagatofuranose 6-phosphate(2-) | intracellular | 2.7.1.11, 2.7.1.144, 2.7.1.145, 2.7.1.56 | THI_RS05125 | -
MNXR59463_i: CTP:D-Tagatose 6-phosphate 1-phosphotransferase | 2 H(+) + D-tagatose 1,6-bisphosphate + CDP <=> CTP(3-) + D-tagatofuranose 6-phosphate(2-) | intracellular | 2.7.1.11 | THI_RS05125 | -
MNXR59465_i: ITP:D-Tagatose 6-phosphate 1-phosphotransferase | 2 H(+) + D-tagatose 1,6-bisphosphate + IDP <=> ITP(3-) + D-tagatofuranose 6-phosphate(2-) | intracellular | 2.7.1.11 | THI_RS05125 | -
MNXR14890_i: ATP:alpha-D-glucose 6-phosphotransferase | H(+) + alpha-D-glucose 6-phosphate(2-) + ADP <=> ATP + alpha-D-glucose | intracellular | 2.7.1.1, 2.7.1.2 | THI_RS00035 | -
MNXR14892_i: alpha-D-Glucose 6-phosphate phosphohydrolase | H2O + alpha-D-glucose 6-phosphate(2-) <=> phosphate + alpha-D-glucose | intracellular | 3.1.3.9 | THI_RS00035 | -
MNXR55998_i: UDP-glucose 4-epimerase | UDP-D-glucose(2-) <=> UDP-alpha-D-galactose | intracellular | 5.1.3.2 | galE | -